MapMan bin: Phytohormone action > cytokinin > conjugation and degradation
Species: Selaginella moellendorffii
Database: MapMan bin assignment (PLAZA 5.0)
Identifier: 11.4.3
Parent bin: Phytohormone action > cytokinin
Child terms with annotated genes: Phytohormone action > cytokinin > conjugation and degradation > cytokinin dehydrogenase (2)

Phytohormone action > cytokinin > conjugation and degradation > cytokinin dehydrogenase (2):
- SMO141G0187
- SMO147G0128
